Organism: Rattus norvegicus (translated from human by orthology)

Regulation collected from pathway and interaction resources:
Binding partners, no direction known: Ppp1ca [HPRD, SPIKE; PMID 15231748, 16189514]

Target: Tusc3
Identifier: F7EPX8